# O-Antigen nucleotide sugar biosynthesis - Streptomyces genisteinicus
KEGG pathway sgj00541
Organism: Streptomyces genisteinicus (Prokaryotes > Bacteria > Actinomycetota > Streptomyces)
The steps and any description are KEGG's general ones. This genome's genes are matched to them by orthology.
Class: Metabolism > Glycan biosynthesis and metabolism

dTDP-L-Rha biosynthesis, Glc-1P => dTDP-L-Rha (module M00793, complete in this genome):
1. D-Glucose 1-phosphate => dTDP-glucose. dTTP + D-Glucose 1-phosphate <=> Diphosphate + dTDP-glucose (R02328, EC 2.7.7.24). Catalysed by glucose-1-phosphate thymidylyltransferase: IAG43_33550, IAG43_10220.
2. dTDP-glucose => dTDP-4-oxo-6-deoxy-D-glucose. dTDP-glucose <=> dTDP-4-oxo-6-deoxy-D-glucose + H2O (R06513, EC 4.2.1.46). Catalysed by dTDP-glucose 4,6-dehydratase: rfbB (IAG43_33545), rfbB (IAG43_10215).
3. dTDP-4-oxo-6-deoxy-D-glucose <=> dTDP-4-dehydro-beta-L-rhamnose (R06514, EC 5.1.3.13). Catalysed by dTDP-4-dehydrorhamnose 3,5-epimerase: IAG43_29215, rfbC (IAG43_10200).
4. dTDP-4-dehydro-beta-L-rhamnose => dTDP-L-rhamnose. dTDP-L-rhamnose + NADP+ <=> dTDP-4-dehydro-beta-L-rhamnose + NADPH + H+ (R02777, EC 1.1.1.133). Catalysed by dTDP-4-dehydrorhamnose reductase: rfbD (IAG43_10210).

Further reactions:
- UDP-glucose => UDP-glucuronate. UDP-glucose + H2O + 2 NAD+ <=> UDP-glucuronate + 2 NADH + 2 H+ (R00286, EC 1.1.1.22). Catalysed by UDPglucose 6-dehydrogenase: IAG43_12310.
- N-Acetyl-D-mannosamine 6-phosphate <=> N-Acetylneuraminate 9-phosphate. N-Acetylneuraminate 9-phosphate + Orthophosphate <=> N-Acetyl-D-mannosamine 6-phosphate + Phosphoenolpyruvate + H2O (R04435, EC 2.5.1.56). Catalysed by N-acetylneuraminate synthase: IAG43_19675.
- D-Glucose 1-phosphate <=> CDP-glucose. CTP + D-Glucose 1-phosphate <=> Diphosphate + CDP-glucose (R00956, EC 2.7.7.33). Catalysed by glucose-1-phosphate cytidylyltransferase: IAG43_29250.
- UDP-N-acetyl-alpha-D-glucosamine => UDP-N-acetyl-2-amino-2-deoxy-D-glucuronate. UDP-N-acetyl-alpha-D-glucosamine + 2 NAD+ + H2O <=> UDP-N-acetyl-2-amino-2-deoxy-D-glucuronate + 2 NADH + 2 H+ (R00421, EC 1.1.1.136). Catalysed by UDP-N-acetyl-D-glucosamine dehydrogenase: IAG43_19095, IAG43_31715, IAG43_33555.
- N-Acetyl-D-mannosamine => N-Acetylneuraminate. N-Acetylneuraminate + Orthophosphate <=> N-Acetyl-D-mannosamine + Phosphoenolpyruvate + H2O (R01804, EC 2.5.1.56). Catalysed by N-acetylneuraminate synthase: IAG43_19675.
- D-Glucose 1-phosphate <=> UDP-glucose. UTP + D-Glucose 1-phosphate <=> Diphosphate + UDP-glucose (R00289, EC 2.7.7.9). Catalysed by UTP--glucose-1-phosphate uridylyltransferase: galU (IAG43_12995).
- N-Acetyl-alpha-D-glucosamine 1-phosphate => UDP-N-acetyl-alpha-D-glucosamine. UTP + N-Acetyl-alpha-D-glucosamine 1-phosphate <=> Diphosphate + UDP-N-acetyl-alpha-D-glucosamine (R00416, EC 2.7.7.23). Catalysed by bifunctional UDP-N-acetylglucosamine pyrophosphorylase / glucosamine-1-phosphate N-acetyltransferase: glmU (IAG43_12685).

Other genes on the map:
- galE (IAG43_12775): UDP-glucose 4-epimerase GalE [K01784; EC 5.1.3.2]
- IAG43_17880: NAD-dependent epimerase/dehydratase family protein [K01784; EC 5.1.3.2]
- galE (IAG43_10245): UDP-glucose 4-epimerase GalE [K01784; EC 5.1.3.2]
- manA (IAG43_12080): mannose-6-phosphate isomerase, class I [K01809; EC 5.3.1.8]
- IAG43_12095: phosphomannomutase/phosphoglucomutase [K01840; EC 5.4.2.8]
- IAG43_19830: phospho-sugar mutase [K01840; EC 5.4.2.8]

Modules complete in this genome:
- dTDP-L-Rha biosynthesis, Glc-1P => dTDP-L-Rha (M00793)
